Organism: Cajanus cajan
Source: PlantRegMap
Method: promoter motif matches that lie in conserved elements or pass the FunTFBS conservation filter

Targets with a functional binding site (FunTFBS) (35):
C.cajan_00447, C.cajan_01359, C.cajan_02621, C.cajan_03145, C.cajan_03255, C.cajan_04851, C.cajan_06778, C.cajan_07631, C.cajan_10458, C.cajan_11003, C.cajan_11439, C.cajan_11895, C.cajan_12147, C.cajan_13577, C.cajan_14324, C.cajan_14467, C.cajan_15555, C.cajan_16807, C.cajan_17068, C.cajan_17069, C.cajan_22331, C.cajan_22976, C.cajan_24068, C.cajan_24211, C.cajan_24732,
C.cajan_25091, C.cajan_25567, C.cajan_26837, C.cajan_28821, C.cajan_30457, C.cajan_34019, C.cajan_34127, C.cajan_36763, C.cajan_40177, C.cajan_46958

Targets with a motif in a conserved element (88):
C.cajan_00460, C.cajan_00489, C.cajan_00568, C.cajan_01217, C.cajan_01306, C.cajan_01492, C.cajan_01876, C.cajan_02320, C.cajan_03604, C.cajan_03658, C.cajan_03735, C.cajan_03758, C.cajan_04004, C.cajan_05399, C.cajan_05500, C.cajan_06506, C.cajan_07067, C.cajan_07141, C.cajan_07163, C.cajan_07220, C.cajan_08420, C.cajan_08651, C.cajan_08930, C.cajan_09645, C.cajan_10683,
C.cajan_12250, C.cajan_12716, C.cajan_12790, C.cajan_12924, C.cajan_13150, C.cajan_14248, C.cajan_15370, C.cajan_15756, C.cajan_16122, C.cajan_16326, C.cajan_17658, C.cajan_17894, C.cajan_18811, C.cajan_19361, C.cajan_19605, C.cajan_20158, C.cajan_20995, C.cajan_21175, C.cajan_21248, C.cajan_21513, C.cajan_21574, C.cajan_22005, C.cajan_23128, C.cajan_23237, C.cajan_23969,
C.cajan_24498, C.cajan_24592, C.cajan_24694, C.cajan_24883, C.cajan_25457, C.cajan_25541, C.cajan_25880, C.cajan_26835, C.cajan_27477, C.cajan_28018, C.cajan_28063, C.cajan_28088, C.cajan_29029, C.cajan_29030, C.cajan_29037, C.cajan_29408, C.cajan_29645, C.cajan_29905, C.cajan_31248, C.cajan_31628, C.cajan_32453, C.cajan_33985, C.cajan_35108, C.cajan_36313, C.cajan_37310,
C.cajan_37579, C.cajan_37675, C.cajan_39404, C.cajan_42478, C.cajan_43205, C.cajan_43345, C.cajan_43350, C.cajan_43368, C.cajan_44432, C.cajan_44520, C.cajan_44558, C.cajan_45738, C.cajan_47924

Regulon: C.cajan_07333 targets
